EMBL GEMs Chlamydia ibidis 10 1398 6: Exchange and demand reactions
Organism: Chlamydia ibidis 10 1398 6
97 reactions.

Boundary reactions, extracellular space, both ways: D-Glucose; H2O; H+; Bicarbonate; L-Leucine; 4-Aminobenzoate; L-Alanine; Chloride; 4-Aminobutanoate; Acetate; Phosphate; Ammonium; 2-Oxoglutarate; L-Malate; L-Asparagine; D-Alanine; Glycine; L-Threonine; L-Arginine; AMP; Cys-Gly; Maltose; Fe3+; L-Lysine; Ornithine; L-Aspartate; L-Phenylalanine; Potassium; L-Proline; Benzoate; Calcium; Magnesium; Mn2+; Co2+; Zinc; Succinate; Formate; CO2; Coenzyme A; Core oligosaccharide lipid A; Cu2+; O2; L-Cystathionine; L-Glutamate; D-Serine; Tetradecanoate (n-C14:0); Ethanolamine; Fe2+; Folate; D-Fructose; Fumarate; D-Glucose 1-phosphate; Sn-Glycero-3-phosphoethanolamine; Glycerophosphoglycerol; Alpha-D-Galactose 1-phosphate; D-Galactose; Glycerol 3-phosphate; Glycolate; Glycerol; GMP; Guanine; Hydrogen sulfide; Protoheme; L-Histidine; 4-Hydroxyphenylacetate; L-Isoleucine; KDO(2)-lipid IV(A); D-Mannose; Two linked disacharide pentapeptide murein units (uncrosslinked, middle of chain); Two disacharide linked murein units, pentapeptide crosslinked tetrapeptide (A2pm->D-ala) (middle of chain); Three disacharide linked murein units (pentapeptide crosslinked tetrapeptide (A2pm->D-ala) tetrapeptide corsslinked tetrapeptide (A2pm->D-ala)) (middle of chain); Two disacharide linked murein units, tetrapeptide corsslinked tetrapeptide (A2pm->D-ala) (middle of chain); Three disacharide linked murein units (tetrapeptide crosslinked tetrapeptide (A2pm->D-ala) & tetrapeptide corsslinked tetrapeptide (A2pm->D-ala)) (middle of chain); Two linked disacharide pentapeptide and tetrapeptide murein units (uncrosslinked, middle of chain); Two linked disacharide tetrapeptide murein units (uncrosslinked, middle of chain); Two linked disacharide tetrapeptide and tripeptide murein units (uncrosslinked, middle of chain); Two linked disacharide pentapeptide and tripeptide murein units (uncrosslinked, middle of chain); L-Methionine; Nicotinate; NMN; Nitrite; Nitrate; Oxaloacetate; Orotate; Putrescine; Sulfate; L-Tryptophan; L-Tyrosine; L-Valine; Shikimate; Sulfur; Thiamin; Thymine; Xanthine; Xanthosine.
Boundary reactions, cytosol, leaves the system: 2-Octaprenyl-6-hydroxyphenol; 5'-deoxyribose.